Organism: Odobenus rosmarus divergens. Proteins placed by automatic annotation (unreviewed entries).

Sub-pathway: D-glyceraldehyde 3-phosphate and acetaldehyde from 2-deoxy-alpha-D-ribose 1-phosphate
Step 2 of 2: deoxyribose-phosphate aldolase (EC 4.1.2.4). Genes: DERA (A0A2U3WEM0)
  2-deoxy-D-ribose 5-phosphate = D-glyceraldehyde 3-phosphate + acetaldehyde [RHEA:12821]

Pathway: 2-deoxy-D-ribose 1-phosphate degradation (carbohydrate degradation) in Odobenus rosmarus divergens.
